Ubiquinone and other terpenoid-quinone biosynthesis - Synechococcus elongatus PCC 7942 = FACHB-805
KEGG pathway syf00130
Organism: Synechococcus elongatus PCC 7942 = FACHB-805 (Prokaryotes > Bacteria > Cyanobacteriota > Synechococcus)
Derived from the reference map by orthology, which does not show that the pathway is active here.
Class: Metabolism > Metabolism of cofactors and vitamins

Phylloquinone biosynthesis, chorismate (+ phytyl-PP) => phylloquinol (module M00932, partly present):
1. Chorismate <=> Isochorismate (R01717, EC 5.4.4.2). Catalysed by menaquinone-specific isochorismate synthase: Synpcc7942_2188.
2. Isochorismate => 2-Succinyl-5-enolpyruvyl-6-hydroxy-3-cyclohexene-1-carboxylate. Isochorismate + 2-Oxoglutarate <=> 2-Succinyl-5-enolpyruvyl-6-hydroxy-3-cyclohexene-1-carboxylate + CO2 (R08165, EC 2.2.1.9). Catalysed by 2-succinyl-5-enolpyruvyl-6-hydroxy-3-cyclohexene-1-carboxylate synthase: Synpcc7942_1435.
3. 2-Succinyl-5-enolpyruvyl-6-hydroxy-3-cyclohexene-1-carboxylate => (1R,6R)-6-Hydroxy-2-succinylcyclohexa-2,4-diene-1-carboxylate. Reaction R08166. No gene is listed for this step.
4. (1R,6R)-6-Hydroxy-2-succinylcyclohexa-2,4-diene-1-carboxylate => 2-Succinylbenzoate. 2-Succinylbenzoate + H2O <=> (1R,6R)-6-Hydroxy-2-succinylcyclohexa-2,4-diene-1-carboxylate (R04031, EC 4.2.1.113). Catalysed by o-succinylbenzoate synthase: Synpcc7942_1020.
5. 2-Succinylbenzoate => 2-Succinylbenzoyl-CoA. ATP + 2-Succinylbenzoate + CoA <=> AMP + Diphosphate + 2-Succinylbenzoyl-CoA (R04030, EC 6.2.1.26). Catalysed by o-succinylbenzoate---CoA ligase: Synpcc7942_1021.
6. 2-Succinylbenzoyl-CoA <=> 1,4-Dihydroxy-2-naphthoyl-CoA. 2-Succinylbenzoyl-CoA <=> 1,4-Dihydroxy-2-naphthoyl-CoA + H2O (R07263, EC 4.1.3.36). Catalysed by naphthoate synthase: Synpcc7942_0597.
7. 1,4-Dihydroxy-2-naphthoyl-CoA => 1,4-Dihydroxy-2-naphthoate. 1,4-Dihydroxy-2-naphthoyl-CoA + H2O <=> 1,4-Dihydroxy-2-naphthoate + CoA (R07262, EC 3.1.2.28). Catalysed by 1,4-dihydroxy-2-naphthoyl-CoA hydrolase: Synpcc7942_1744.
8. 1,4-Dihydroxy-2-naphthoate => 2-Carboxy-1,4-naphthoquinone. Reaction R12254. No gene is listed for this step.
9. 2-Carboxy-1,4-naphthoquinone + Phytyl diphosphate => 2-Phytyl-1,4-naphthoquinone. Phytyl diphosphate + 2-Carboxy-1,4-naphthoquinone <=> 2-Phytyl-1,4-naphthoquinone + Diphosphate + CO2 (R12255, EC 2.5.1.130). Catalysed by 2-carboxy-1,4-naphthoquinone phytyltransferase: Synpcc7942_1366.
10. 2-Phytyl-1,4-naphthoquinone => Demethylphylloquinol. 2-Phytyl-1,4-naphthoquinone + NADPH + H+ <=> Demethylphylloquinol + NADP+ (R11061, EC 1.6.5.12). Catalysed by demethylphylloquinone reductase: Synpcc7942_2508.
11. Demethylphylloquinol => Phylloquinol. Demethylphylloquinol + S-Adenosyl-L-methionine <=> Phylloquinol + S-Adenosyl-L-homocysteine (R04994, EC 2.1.1.329). Catalysed by demethylphylloquinol methyltransferase: Synpcc7942_1099.

Further reactions:
  2-Methyl-6-phytylquinol => 2,3-Dimethyl-5-phytylquinol. 2-Methyl-6-phytylquinol + S-Adenosyl-L-methionine <=> 2,3-Dimethyl-5-phytylquinol + S-Adenosyl-L-homocysteine (R07501, EC 2.1.1.295). Catalysed by MPBQ/MSBQ methyltransferase: Synpcc7942_0596.
  6-Geranylgeranyl-2-methylbenzene-1,4-diol => 6-Geranylgeranyl-2,3-dimethylbenzene-1,4-diol. S-Adenosyl-L-methionine + 6-Geranylgeranyl-2-methylbenzene-1,4-diol <=> S-Adenosyl-L-homocysteine + 6-Geranylgeranyl-2,3-dimethylbenzene-1,4-diol (R10710, EC 2.1.1.295). Catalysed by MPBQ/MSBQ methyltransferase: Synpcc7942_0596.
  4-Hydroxybenzoate + all-trans-Polyprenyl diphosphate => 4-Hydroxy-3-polyprenylbenzoate. all-trans-Polyprenyl diphosphate + 4-Hydroxybenzoate <=> 4-Hydroxy-3-polyprenylbenzoate + Diphosphate (R05000, EC 2.5.1.39). Catalysed by 4-hydroxybenzoate polyprenyltransferase: Synpcc7942_1964.
  Chorismate <=> 4-Hydroxybenzoate. 4-Hydroxybenzoate + Pyruvate <=> Chorismate (R01302, EC 4.1.3.40). Catalysed by chorismate lyase: Synpcc7942_0091.
  4-Hydroxy-3-polyprenylbenzoate => 2-Polyprenylphenol. 2-Polyprenylphenol + CO2 <=> 4-Hydroxy-3-polyprenylbenzoate (R04985, EC 4.1.1.98). Catalysed by 4-hydroxy-3-polyprenylbenzoate decarboxylase: Synpcc7942_2588; flavin prenyltransferase: Synpcc7942_1910.
  2-Polyprenyl-6-methoxyphenol => 2-Methoxy-6-all-trans-polyprenyl-1,4-benzoquinol. 2-Polyprenyl-6-methoxyphenol + Oxygen <=> 2-Methoxy-6-all-trans-polyprenyl-1,4-benzoquinol + H2O (R12658, EC 1.14.13.-). Catalysed by 2-octaprenyl-6-methoxyphenol hydroxylase: Synpcc7942_2055.
  2-Methyl-6-solanyl-1,4-benzoquinol => Plastoquinol-9. S-Adenosyl-L-methionine + 2-Methyl-6-solanyl-1,4-benzoquinol <=> S-Adenosyl-L-homocysteine + Plastoquinol-9 (R10709, EC 2.1.1.295). Catalysed by MPBQ/MSBQ methyltransferase: Synpcc7942_0596.
  2-Polyprenyl-6-methoxyphenol + Oxygen <=> 2-Polyprenyl-6-methoxy-1,4-benzoquinone + H2O (R08773, EC 1.14.13.-). Catalysed by 2-octaprenyl-6-methoxyphenol hydroxylase: Synpcc7942_2055.
